Toluene degradation in Hallella seregens ATCC 51272
Subsystem of 1336250.3 (emmamglass/ProbioticsAndWomensHealth), a genome-scale metabolic model of Hallella seregens ATCC 51272. It holds 4 reactions and 2 genes.
The model file names no subsystems; reactions are grouped by the subsystem or pathway that their identifiers have in BiGG, VMH, KEGG or MetaCyc, so a group may be only a fragment of its pathway.
The model names genes by KEGG entries, such as aber:BSR55_16110. These are probably homologs, not this organism's own genes.

- Toluol + NADPH + O2 + H+ -> o-Cresol + H2O + NADP in the cytosol. Toluene,NADPH:oxogen oxidoreductase (2-hydroxylating) (EC 1.14.13.7), encoded by aber:BSR55_16110.
- NADPH + O2 + H+ + o-Cresol -> 3-Methylcatechol + H2O + NADP in the cytosol. o-Cresol,NADPH:oxogen oxidoreductase (2-hydroxylating) (EC 1.14.13.7), encoded by aber:BSR55_16110.
- 2-Chloro-5-methyl-cis-dienelactone + H2O <-> 2-Chloro-5-methylmaleylacetate + H+ in the cytosol. Dienelactone Hydrolase (EC 3.1.1.45), encoded by thc:TCCBUS3UF1_17280.
- 3-Chloro-2-methylmaleylacetate + H+ -> 3-Chloro-2-methyldienelactone + H2O in the cytosol. Dienelactone Hydrolase (EC 3.1.1.45), encoded by thc:TCCBUS3UF1_17280.

Genes: aber:BSR55_16110, thc:TCCBUS3UF1_17280